Organism: Ricinus communis. PlantSEED functional roles with their genes and reactions; genes were assigned by protein similarity to curated Arabidopsis enzymes.

Anthranilate synthase, amidotransferase component (EC 4.1.3.27)
  genes: 29968.m000660
  L-Glutamine + Chorismate => Pyruvate + L-Glutamate + H+ + Anthranilate
Anthranilate synthase, aminase component (EC 4.1.3.27)
  genes: 29681.m001325, 29669.m000830
  L-Glutamine + Chorismate => Pyruvate + L-Glutamate + H+ + Anthranilate
Anthranilate phosphoribosyltransferase (EC 2.4.2.18)
  genes: 30147.m013928
  Anthranilate + PRPP => PPi + N-5-phosphoribosyl-anthranilate
Phosphoribosylanthranilate isomerase (EC 5.3.1.24)
  genes: 29814.m000718
  N-5-phosphoribosyl-anthranilate <=> 1-(2-carboxyphenylamino)-1-deoxyribulose 5-phosphate
Indole-3-glycerol phosphate synthase (EC 4.1.1.48)
  genes: 29732.m000319
  H+ + 1-(2-carboxyphenylamino)-1-deoxyribulose 5-phosphate => H2O + CO2 + Indoleglycerol phosphate
Tryptophan synthase beta chain (EC 4.2.1.20)
  genes: 29842.m003632, 29666.m001491
  L-Serine + indol => H2O + L-Tryptophan

PlantSEED subsystem: Tryptophan metabolism.
Class: Amino acids
MetaCyc pathways covered: L-tryptophan biosynthesis